# Pinene, camphor and geraniol degradation - Abyssibius alkaniclasticus
KEGG pathway aalk00907
Organism: Abyssibius alkaniclasticus (Prokaryotes > Bacteria > Alphaproteobacteria > Abyssibius)
Projected from a reference pathway through KEGG orthologs, so not all of it need apply to this organism.
Only part of this genome's gene assignments is listed here.
Class: Metabolism > Metabolism of terpenoids and polyketides

## Reactions
  (2E)-5-Methylhexa-2,4-dienoyl-CoA => 3-Hydroxy-5-methylhex-4-enoyl-CoA. (2E)-5-Methylhexa-2,4-dienoyl-CoA + H2O <=> 3-Hydroxy-5-methylhex-4-enoyl-CoA (R08093, EC 4.2.1.17). Catalysed by 3-hydroxyacyl-CoA dehydrogenase / enoyl-CoA hydratase / 3-hydroxybutyryl-CoA epimerase: LGT41_0008610.
  3-Hydroxy-5-methylhex-4-enoyl-CoA => 5-Methyl-3-oxo-4-hexenoyl-CoA. 3-Hydroxy-5-methylhex-4-enoyl-CoA + NAD+ <=> 5-Methyl-3-oxo-4-hexenoyl-CoA + NADH + H+ (R08094, EC 1.1.1.35). Catalysed by 3-hydroxyacyl-CoA dehydrogenase / enoyl-CoA hydratase / 3-hydroxybutyryl-CoA epimerase: LGT41_0008610.
  cis-2-Methyl-5-isopropylhexa-2,5-dienoyl-CoA => 3-Hydroxy-2,6-dimethyl-5-methylene-heptanoyl-CoA. cis-2-Methyl-5-isopropylhexa-2,5-dienoyl-CoA + H2O <=> 3-Hydroxy-2,6-dimethyl-5-methylene-heptanoyl-CoA (R06411, EC 4.2.1.17). Catalysed by 3-hydroxyacyl-CoA dehydrogenase / enoyl-CoA hydratase / 3-hydroxybutyryl-CoA epimerase: LGT41_0008610.
  trans-2-Methyl-5-isopropylhexa-2,5-dienoyl-CoA => 3-Hydroxy-2,6-dimethyl-5-methylene-heptanoyl-CoA. trans-2-Methyl-5-isopropylhexa-2,5-dienoyl-CoA + H2O <=> 3-Hydroxy-2,6-dimethyl-5-methylene-heptanoyl-CoA (R06412, EC 4.2.1.17). Catalysed by 3-hydroxyacyl-CoA dehydrogenase / enoyl-CoA hydratase / 3-hydroxybutyryl-CoA epimerase: LGT41_0008610.
